# Cellular respiration > oxidative phosphorylation > ATP synthase complex > membrane MF0 subcomplex > subunit a

Organism: Oryza sativa Japonica Group
Source: MapMan bin assignment (MapMan store resource 541)

Genes assigned to this bin (1):
- q8hcp2|q8hcp2_orysj

Identifier: 2.4.6.1.1
Parent bin: Cellular respiration > oxidative phosphorylation > ATP synthase complex > membrane MF0 subcomplex
